Organism: Litoreibacter roseus. Proteins placed by automatic annotation (unreviewed entries).

Sub-pathway: L-cysteine from L-serine
Step 1 of 2: serine O-acetyltransferase (EC 2.3.1.30). Genes: cysE (KIN_37710, A0A6N6JL74)
  L-serine + acetyl-CoA = O-acetyl-L-serine + CoA [RHEA:24560]

Pathway: L-cysteine biosynthesis (amino-acid biosynthesis) in Litoreibacter roseus.
